A KEGG organism pathway
Organism: Pseudomonas rhizosphaerae (Prokaryotes > Bacteria > other Gammaproteobacteria > Pseudomonas)
Genes are placed on KEGG's reference pathway by orthology. The organism may not use every step.

Reactions:
L-Glutamate => L-Glutamyl 5-phosphate. ATP + L-Glutamate <=> ADP + L-Glutamyl 5-phosphate (R00239, EC 2.7.2.11). Catalysed by glutamate 5-kinase: LT40_19745.
L-Glutamyl 5-phosphate => L-Glutamate 5-semialdehyde. L-Glutamate 5-semialdehyde + Orthophosphate + NADP+ <=> L-Glutamyl 5-phosphate + NADPH + H+ (R03313, EC 1.2.1.41). Catalysed by glutamate-5-semialdehyde dehydrogenase: LT40_19100.

Name of this pathway: Carbapenem biosynthesis - Pseudomonas rhizosphaerae
KEGG pathway prh00332
Class: Metabolism > Biosynthesis of other secondary metabolites

Carbapenems are broad-spectrum beta-lactam antibiotics, which are often considered as the antibiotics of last resort. A naturally occurring carbapenem, thienamycin, was first discovered in Streptomyces cattleya. This diagram shows how a simple carbapenem, carbapenem-3-carboxylate, is synthesized from malonyl-CoA and pyrroline-5-carboxylate. For structurally complex carbapenems, such as thienamycin, olivanic acid, epi-thienamycin and carbapenems of the OA-6129 group, uncertainty remains about the mechanism and timing for the inversion of the C-5 carbapenam bridgehead, the desaturation of the C-2/C-3 bond and the attachment of the C-2 and C-6 side chains.
